EMBL GEMs Loktanella cinnabarina LL 001: Folate Metabolism
Organism: Loktanella cinnabarina LL 001
12 reactions and 10 genes.
The model file names no subsystems; reactions are grouped by the subsystem or pathway that their identifiers have in BiGG, VMH, KEGG or MetaCyc, so a group may be only a fragment of its pathway.

- Glycolaldehyde + H2O + NAD+ → Glycolate + 2 H+ + NADH in the cytosol. Glycolaldehyde dehydrogenase (EC 1.2.1.21), encoded by WP_021692663.1.
- 5,10-Methylenetetrahydrofolate + NADP+ ⇌ 5,10-Methenyltetrahydrofolate + NADPH in the cytosol. Methylenetetrahydrofolate dehydrogenase (NADP) (EC 1.5.1.5), encoded by WP_021695485.1 or WP_045320544.1.
- H2O + 5,10-Methenyltetrahydrofolate ⇌ 10-Formyltetrahydrofolate + H+ in the cytosol. Methenyltetrahydrofolate cyclohydrolase (EC 3.5.4.9), encoded by WP_021695483.1 or WP_021695485.1 or WP_045320544.1.
- 10-Formyltetrahydrofolate + H2O → Formate + H+ + 5,6,7,8-Tetrahydrofolate in the cytosol. Formyltetrahydrofolate deformylase (EC 3.5.1.10), encoded by WP_021695240.1 or WP_021695562.1.
- ATP + Formate + 5,6,7,8-Tetrahydrofolate → 10-Formyltetrahydrofolate + ADP + Phosphate in the cytosol. Formate-tetrahydrofolate ligase (EC 6.3.4.3), encoded by WP_021695483.1.
- H2O + 5,10-Methenyltetrahydrofolate → 5-Formyltetrahydrofolate + H+ in the cytosol. Tetrahydrofolate aminomethyltransferase (EC 2.1.2.10), encoded by WP_021692460.1.
- 5-Formyltetrahydrofolate + H+ → H2O + 5,10-Methenyltetrahydrofolate in the cytosol. Aminomethyltransferase (EC 2.1.2.10), encoded by WP_021694766.1 or WP_081698648.1.
- 5-Formyltetrahydrofolate + ATP → ADP + 5,10-Methenyltetrahydrofolate + Phosphate in the cytosol. 5 formethyltetrahydrofolate cyclo ligase (EC 6.3.3.2), encoded by WP_021694766.1.
- 5-Formyltetrahydrofolate + L-Glutamate + H+ → 5,6,7,8-Tetrahydrofolate + N-Formyl-L-glutamate in the cytosol. 5-Formyltetrahydrofolate (EC 2.1.2.5), no gene assigned.
- 5,10-Methylenetetrahydrofolate + NAD+ → 5,10-Methenyltetrahydrofolate + NADH in the cytosol. Methylenetetrahydrofolate dehydrogenase  NAD (EC 1.5.1.15), no gene assigned.
- 2 H+ + 5,10-Methylenetetrahydrofolate + NADH → 5-Methyltetrahydrofolate + NAD+ in the cytosol. 5,10-methylenetetrahydrofolate reductase (NADH) (EC 1.5.1.20), encoded by WP_045319910.1.
- H+ + 5,10-Methylenetetrahydrofolate + NADH → 5-Methyltetrahydrofolate + NAD+ in the cytosol. 5,10-methylenetetrahydrofolate reductase (NADH) (EC 1.5.1.20), encoded by WP_045319910.1.

Genes: WP_021694766.1, WP_081698648.1, WP_021695240.1, WP_021695562.1, WP_021695483.1, WP_021692663.1, WP_021695485.1, WP_045320544.1, WP_045319910.1, WP_021692460.1